Organism: Digitaria exilis
Source: MapMan bin assignment (PLAZA 5.0)

Genes assigned to this bin (6):
Dexi7B01G0024280, Dexi1A01G0027140, DexiUA01G0008680, Dexi1B01G0028330, Dexi1B01G0001220, Dexi7A01G0023650

MapMan bin: Protein biosynthesis > ribosome biogenesis > large ribosomal subunit (LSU) > LSU processome > pre-60S ribosomal subunit nuclear assembly > ARPF2-ARRS1 assembly complex > component ARRS1
Identifier: 17.1.2.2.1.11.2
Parent bin: Protein biosynthesis > ribosome biogenesis > large ribosomal subunit (LSU) > LSU processome > pre-60S ribosomal subunit nuclear assembly > ARPF2-ARRS1 assembly complex
